Peptidoglycan recycling in Ramlibacter humi

Class: Cell wall biogenesis. Proteins placed by automatic annotation (unreviewed entries).

Member: anhydro-N-acetylmuramic acid kinase (EC 2.7.1.170). Genes: anmK (EZ216_16140, A0A4Z0BMB9)
  1,6-anhydro-N-acetyl-beta-muramate + ATP + H2O = N-acetyl-D-muramate 6-phosphate + ADP + H(+) [RHEA:24952]
Member: UDP-N-acetylmuramate L-alanyl-gamma-D-glutamyl-meso-2,6-diaminoheptanedioate ligase (EC 6.3.2.45). Genes: mpl (EZ216_20630, A0A4Z0BB73)
  UDP-N-acetyl-alpha-D-muramate + L-alanyl-gamma-D-glutamyl-meso-2,6-diaminopimelate + ATP = UDP-N-acetyl-alpha-D-muramoyl-L-alanyl-gamma-D-glutamyl-meso-2,6-diaminopimelate + ADP + phosphate + H(+) [RHEA:29563]
Other members. Genes: nagZ (EZ216_10535, A0A4Z0BXS2)
